Malonyl-CoA biosynthesis in Saccharothrix australiensis

Class: Lipid metabolism. Proteins placed by automatic annotation (unreviewed entries).

Sub-pathway: malonyl-CoA from acetyl-CoA
Step 1 of 1: acetyl-CoA carboxytransferase (EC 2.1.3.15). Genes: accD (C8E97_2186, A0A495VWM7), accD (C8E97_3158, A0A495W1C7)
  N(6)-carboxybiotinyl-L-lysyl-[protein] + acetyl-CoA = N(6)-biotinyl-L-lysyl-[protein] + malonyl-CoA [RHEA:54728]
